Pathway: Peptidoglycan biosynthesis - Nocardia yunnanensis
KEGG pathway nyu00550
Organism: Nocardia yunnanensis (Prokaryotes > Bacteria > Actinomycetota > Nocardia)
The steps and any description are KEGG's general ones. This genome's genes are matched to them by orthology.
Class: Metabolism > Glycan biosynthesis and metabolism

Reactions:
  UDP-N-acetyl-alpha-D-glucosamine => UDP-N-acetyl-3-(1-carboxyvinyl)-D-glucosamine. Phosphoenolpyruvate + UDP-N-acetyl-alpha-D-glucosamine <=> UDP-N-acetyl-3-(1-carboxyvinyl)-D-glucosamine + Orthophosphate (R00660, EC 2.5.1.7). Catalysed by UDP-N-acetylglucosamine 1-carboxyvinyltransferase: murA (D7D52_14915), D7D52_34250.
  UDP-N-acetyl-3-(1-carboxyvinyl)-D-glucosamine => UDP-N-acetylmuramate. UDP-N-acetylmuramate + NAD+ <=> UDP-N-acetyl-3-(1-carboxyvinyl)-D-glucosamine + NADH + H+ (R03191, EC 1.3.1.98). Catalysed by UDP-N-acetylmuramate dehydrogenase: D7D52_06170.
  UDP-N-acetylmuramate => UDP-N-acetylmuramoyl-L-alanine. ATP + UDP-N-acetylmuramate + L-Alanine <=> ADP + Orthophosphate + UDP-N-acetylmuramoyl-L-alanine (R03193, EC 6.3.2.8). Catalysed by UDP-N-acetylmuramate--alanine ligase: D7D52_19015.
  UDP-N-acetylmuramoyl-L-alanine => UDP-N-acetylmuramoyl-L-alanyl-D-glutamate. ATP + UDP-N-acetylmuramoyl-L-alanine + D-Glutamate <=> ADP + Orthophosphate + UDP-N-acetylmuramoyl-L-alanyl-D-glutamate (R02783, EC 6.3.2.9). Catalysed by UDP-N-acetylmuramoylalanine--D-glutamate ligase: D7D52_19005.
  UDP-N-acetylmuramoyl-L-alanyl-gamma-D-glutamyl-L-lysine + D-Alanyl-D-alanine => UDPMurNAc(oyl-L-Ala-D-gamma-Glu-L-Lys-D-Ala-D-Ala). ATP + UDP-N-acetylmuramoyl-L-alanyl-gamma-D-glutamyl-L-lysine + D-Alanyl-D-alanine <=> ADP + Orthophosphate + UDPMurNAc(oyl-L-Ala-D-gamma-Glu-L-Lys-D-Ala-D-Ala) (R04573, EC 6.3.2.10). Catalysed by UDP-N-acetylmuramoyl-tripeptide--D-alanyl-D-alanine ligase: D7D52_18995.
  UDPMurNAc(oyl-L-Ala-D-gamma-Glu-L-Lys-D-Ala-D-Ala) + di-trans,poly-cis-Undecaprenyl phosphate => MurAc(oyl-L-Ala-D-gamma-Glu-L-Lys-D-Ala-D-Ala)-diphospho-undecaprenol. UDPMurNAc(oyl-L-Ala-D-gamma-Glu-L-Lys-D-Ala-D-Ala) + di-trans,poly-cis-Undecaprenyl phosphate <=> UMP + MurAc(oyl-L-Ala-D-gamma-Glu-L-Lys-D-Ala-D-Ala)-diphospho-undecaprenol (R05629, EC 2.7.8.13). Catalysed by phospho-N-acetylmuramoyl-pentapeptide-transferase: D7D52_17515, D7D52_19000.
  MurAc(oyl-L-Ala-D-gamma-Glu-L-Lys-D-Ala-D-Ala)-diphospho-undecaprenol => Undecaprenyl-diphospho-N-acetylmuramoyl-(N-acetylglucosamine)-L-alanyl-gamma-D-glutamyl-L-lysyl-D-alanyl-D-alanine. MurAc(oyl-L-Ala-D-gamma-Glu-L-Lys-D-Ala-D-Ala)-diphospho-undecaprenol + UDP-N-acetyl-alpha-D-glucosamine <=> Undecaprenyl-diphospho-N-acetylmuramoyl-(N-acetylglucosamine)-L-alanyl-gamma-D-glutamyl-L-lysyl-D-alanyl-D-alanine + UDP (R05662, EC 2.4.1.227). Catalysed by UDP-N-acetylglucosamine--N-acetylmuramyl-(pentapeptide) pyrophosphoryl-undecaprenol N-acetylglucosamine transferase: D7D52_34530.
  Undecaprenyl-diphospho-N-acetylmuramoyl-(N-acetylglucosamine)-L-alanyl-gamma-D-glutamyl-L-lysyl-D-alanyl-D-alanine => Undecaprenyl-diphospho-N-acetylmuramoyl-(N-acetylglucosamine)-L-alanyl-D-isoglutaminyl-L-lysyl-D-alanyl-D-alanine. ATP + Undecaprenyl-diphospho-N-acetylmuramoyl-(N-acetylglucosamine)-L-alanyl-gamma-D-glutamyl-L-lysyl-D-alanyl-D-alanine + Ammonia <=> ADP + Orthophosphate + Undecaprenyl-diphospho-N-acetylmuramoyl-(N-acetylglucosamine)-L-alanyl-D-isoglutaminyl-L-lysyl-D-alanyl-D-alanine (R05030, EC 6.3.5.13). Catalysed by lipid II isoglutaminyl synthase (glutamine-hydrolysing): D7D52_03450; lipid II isoglutaminyl synthase (glutamine-hydrolysing): D7D52_03445.
  UDP-N-acetylmuramoyl-L-alanyl-D-glutamate => UDP-N-acetylmuramoyl-L-alanyl-gamma-D-glutamyl-meso-2,6-diaminopimelate. ATP + UDP-N-acetylmuramoyl-L-alanyl-D-glutamate + meso-2,6-Diaminoheptanedioate <=> ADP + Orthophosphate + UDP-N-acetylmuramoyl-L-alanyl-gamma-D-glutamyl-meso-2,6-diaminopimelate (R02788, EC 6.3.2.13). Catalysed by UDP-N-acetylmuramoyl-L-alanyl-D-glutamate--2,6-diaminopimelate ligase: D7D52_18990.
  UDP-N-acetylmuramoyl-L-alanyl-gamma-D-glutamyl-meso-2,6-diaminopimelate + D-Alanyl-D-alanine => UDP-N-acetylmuramoyl-L-alanyl-D-glutamyl-6-carboxy-L-lysyl-D-alanyl-D-alanine. ATP + UDP-N-acetylmuramoyl-L-alanyl-gamma-D-glutamyl-meso-2,6-diaminopimelate + D-Alanyl-D-alanine <=> ADP + Orthophosphate + UDP-N-acetylmuramoyl-L-alanyl-D-glutamyl-6-carboxy-L-lysyl-D-alanyl-D-alanine (R04617, EC 6.3.2.10). Catalysed by UDP-N-acetylmuramoyl-tripeptide--D-alanyl-D-alanine ligase: D7D52_18995.
  UDP-N-acetylmuramoyl-L-alanyl-D-glutamyl-6-carboxy-L-lysyl-D-alanyl-D-alanine + di-trans,poly-cis-Undecaprenyl phosphate => Undecaprenyl-diphospho-N-acetylmuramoyl-L-alanyl-D-glutamyl-meso-2,6-diaminopimeloyl-D-alanyl-D-alanine. UDP-N-acetylmuramoyl-L-alanyl-D-glutamyl-6-carboxy-L-lysyl-D-alanyl-D-alanine + di-trans,poly-cis-Undecaprenyl phosphate <=> UMP + Undecaprenyl-diphospho-N-acetylmuramoyl-L-alanyl-D-glutamyl-meso-2,6-diaminopimeloyl-D-alanyl-D-alanine (R05630, EC 2.7.8.13). Catalysed by phospho-N-acetylmuramoyl-pentapeptide-transferase: D7D52_17515, D7D52_19000.
  Undecaprenyl-diphospho-N-acetylmuramoyl-L-alanyl-D-glutamyl-meso-2,6-diaminopimeloyl-D-alanyl-D-alanine => Undecaprenyl-diphospho-N-acetylmuramoyl-(N-acetylglucosamine)-L-alanyl-D-glutamyl-meso-2,6-diaminopimeloyl-D-alanyl-D-alanine. Undecaprenyl-diphospho-N-acetylmuramoyl-L-alanyl-D-glutamyl-meso-2,6-diaminopimeloyl-D-alanyl-D-alanine + UDP-N-acetyl-alpha-D-glucosamine <=> Undecaprenyl-diphospho-N-acetylmuramoyl-(N-acetylglucosamine)-L-alanyl-D-glutamyl-meso-2,6-diaminopimeloyl-D-alanyl-D-alanine + UDP (R05032, EC 2.4.1.227). Catalysed by UDP-N-acetylglucosamine--N-acetylmuramyl-(pentapeptide) pyrophosphoryl-undecaprenol N-acetylglucosamine transferase: D7D52_34530.
  UDP-N-acetyl-3-(1-carboxyvinyl)-D-glucosamine => UDP-N-acetylmuramate. UDP-N-acetylmuramate + NADP+ <=> UDP-N-acetyl-3-(1-carboxyvinyl)-D-glucosamine + NADPH + H+ (R03192, EC 1.3.1.98). Catalysed by UDP-N-acetylmuramate dehydrogenase: D7D52_06170.
  D-Alanine <=> D-Alanyl-D-alanine. ATP + 2 D-Alanine <=> ADP + Orthophosphate + D-Alanyl-D-alanine (R01150, EC 6.3.2.4). Catalysed by D-alanine-D-alanine ligase: D7D52_16275.
  trans,trans-Farnesyl diphosphate => di-trans,poly-cis-Undecaprenyl diphosphate. trans,trans-Farnesyl diphosphate + 8 Isopentenyl diphosphate <=> di-trans,poly-cis-Undecaprenyl diphosphate + 8 Diphosphate (R06447, EC 2.5.1.31). Catalysed by undecaprenyl diphosphate synthase: D7D52_23685.
  di-trans,poly-cis-Undecaprenyl diphosphate => di-trans,poly-cis-Undecaprenyl phosphate. di-trans,poly-cis-Undecaprenyl diphosphate + H2O <=> di-trans,poly-cis-Undecaprenyl phosphate + Orthophosphate (R05627, EC 3.6.1.27). Catalysed by undecaprenyl-diphosphatase: D7D52_02865, D7D52_20050.

Other genes on the map:
  D7D52_13325: FtsW/RodA/SpoVE family cell cycle protein [K03588; EC 2.4.99.28]
  ftsW (D7D52_19010): putative lipid II flippase FtsW [K03588; EC 2.4.99.28]
  D7D52_18985: penicillin-binding protein 2 [K03587; EC 3.4.16.4]
  D7D52_13320: penicillin-binding protein 2 [K05364]
  D7D52_15700: D-alanyl-D-alanine carboxypeptidase [K07258; EC 3.4.16.4]
  D7D52_31765: D-alanyl-D-alanine carboxypeptidase [K07258; EC 3.4.16.4]
  dacB (D7D52_04015): D-alanyl-D-alanine carboxypeptidase/D-alanyl-D-alanine-endopeptidase [K07259; EC 3.4.16.4, 3.4.21.-]
  D7D52_08600: peptidase M15 [K07260; EC 3.4.17.14]
